L-cysteine biosynthesis in Streptomyces bungoensis

Class: Amino-acid biosynthesis. Proteins placed by automatic annotation (unreviewed entries).

Sub-pathway: L-cysteine from L-homocysteine and L-serine
Step 1 of 2: cystathionine beta-synthase (EC 4.2.1.22). Genes: AQJ66_09935 (A0A101T931)
  L-homocysteine + L-serine = L,L-cystathionine + H2O [RHEA:10112]
